Organism: Trifolium pratense
Source: RedcloverCyc enzyme list, placed on PMN pathways by enzyme name (computationally predicted pathway/genome database)

Steps:
1. urate + dioxygen + H2O => (S)-5-hydroxyisourate + hydrogen peroxide (EC 1.7.3.3)
   enzyme: urate hydroxylase, encoded by TP57577_TGAC_V2_GENE19796
2. (S)-5-hydroxyisourate + H2O => (S)-2-oxo-4-hydroxy-4-carboxy-5-ureidoimidazoline + H+ (EC 3.5.2.17)
   enzyme: 5-hydroxyisourate hydrolase, encoded by TP57577_TGAC_V2_GENE9770, TP57577_TGAC_V2_GENE33982
3. H+ + (S)-2-oxo-4-hydroxy-4-carboxy-5-ureidoimidazoline => (S)-(+)-allantoin + CO2 (EC 4.1.1.97)
   enzyme: 5-hydroxy-2-oxo-4-ureido-2,5-dihydro-1H imidazole-5-carboxylate decarboxylase, encoded by TP57577_TGAC_V2_GENE9770

Genes (3): TP57577_TGAC_V2_GENE19796, TP57577_TGAC_V2_GENE9770, TP57577_TGAC_V2_GENE33982

The pathway described above is: urate conversion to allantoin I

Identifier: PWY-5691
Pathway class: Urate Degradation
Linked pathways: (S)-(+)-allantoin -> Allantoin Degradation
Evidence in the reference record: computational, experimental
References: PMID 1998721

Summary (from the reference record of this pathway):
The purine degradation pathway plays an important role in nitrogen metabolism in most organisms. The final product of de novo purine biosynthesis, IMP, is degraded through sequential enzymatic steps into urate, which contains a high level of nitrogen [PMID 11891236] (see purine nucleotides degradation I (plants)). In most organisms, including some bacteria, plants, and certain animals, urate is metabolized via a common pathway, producing the stereospecific form (S)-(+)-allantoin as the final product [PMID 16317038]. Some organisms that are not able to degrade urate include humans, apes, birds and reptiles [PMID 16462750]. It has previously been thought that allantoin is formed from urate in a single step, catalyzed by sepiapterin reductase. However, it is now established that the process involves three different enzymes [PMID 16462750]. In the first step of the pathway factor-independent urate hydroxylase catalyzes the conversion of urate to 5-hydroxyisourate. 5-hydroxyisourate is relatively unstable, and indeed decomposes in vitro to yield allantoin. However, this spontaneous reaction is unlikely to be physiologically relevant, because spontaneous decomposition yields racemic allantoin, while organisms contain mostly the (S)-(+)-allantoin enantiomer. An enzyme that catalyzes the hydrolysis of the N1-C6 bond of 5-hydroxyisourate, forming 2-oxo-4-hydroxy-4-carboxy-5-ureidoimidazoline, has been discovered and isolated from Glycine max [PMID 10567345]. An enzyme that catalyzes the decarboxylation of 2-oxo-4-hydroxy-4-carboxy-5-ureidoimidazoline to (S)-(+)-allantoin was first discovered in mouse [PMID 16462750] and later purified from Arabidopsis thaliana col[PMID 20167108, 20511299] and Bacillus subtilis [PMID 17567580]. This pathway is part of various metaboilc processes, including both degradative pathways, such as the degradation of purines to glyoxylate and urea or ammonia, and biosynthetic pathways, such as the plant biosynthesis of ureides, which is part of the mechanism used by tropical legumes to trasport the nitrogen fixed by their bacterial symbionts in the root nodules to the rest of the plant (see ureide biosynthesis).
